IgSF CAM signaling - Gorilla gorilla gorilla (western lowland gorilla)
KEGG pathway ggo04517
Organism: Gorilla gorilla gorilla (western lowland gorilla) (Eukaryotes > Animals > Mammals > Primates)
Derived from the reference map by orthology, which does not show that the pathway is active here.

## Interactions and regulation (reference wiring, genes placed by orthology)
  Key: -> activation, -| inhibition, => induced expression, =| repressed expression, --- binding, -+- dissociation, ..> indirect effect, -/- lost interaction, ... state change.
  NRCAM --- NRCAM
  NRCAM -> the complex of NRP2 + PLXNA4 group (PLXNA4, PLXNA1, PLXNA3, PLXNA2); ANK2/ANK3; EZR; KCNQ2/KCNQ3
  ANK2/ANK3 --- SPTBN1 group (SPTBN1, SPTBN4, SPTBN5, SPTAN1, SPTBN2)
  EZR --- ACTG1/ACTB/101152821 [ACTB_G1]
  F11R --- F11R
  F11R -> AFDN; RAPGEF6/RAPGEF2; the complex of PARD3 + PARD6A/PARD6B/PARD6G + PRKCI; TJP1/TJP2
  RAPGEF6/RAPGEF2 -> RAP1A/RAP1B
  AFDN -> RAP1A/RAP1B
  NFASC --- NRCAM
  CNTN1/CNTN2 --- NRCAM
  GLDN --- NRCAM
  NTN1 --- DCC
  DCC -> PTK2; NCK1; PAK1; PLCG1/PLCG2
  PTK2 -> FYN/SRC
  FYN/SRC -> RHOA
  PLCG1/PLCG2 -> D-myo-Inositol 1,4,5-trisphosphate
  PAK1 -> CDC42/101128843 [CDC42]; RAC1
  NCK1 -> CDC42/101128843 [CDC42]; RAC1
  NTN1 --- the complex of UNC5C group (UNC5C, UNC5D, UNC5B, UNC5A) + DCC
  the complex of UNC5C group + DCC -> PTPN11
  SRC -> the complex of UNC5C group + DCC (phosphorylation)
  PTK2 -> the complex of UNC5C group + DCC (phosphorylation)
  ITGA5/ITGB3 --- F11R
  ITGAL/ITGB2 --- F11R
  JAM2/JAM3 --- JAM2
  JAM2 -> the complex of PARD3 + PARD6A/PARD6B/PARD6G + PRKCI; TJP1/TJP2
  ITGA4/ITGB1 --- JAM2
  JAM2/JAM3 --- JAM3
  JAM3 -> the complex of PARD3 + PARD6A/PARD6B/PARD6G + PRKCI; TJP1/TJP2
  CXADR group (CXADR, 101135203 [CXADR], 115933423 [CXADR], 129526137 [CXADR], 129527066 [CXADR], 129527232 [CXADR], 129527244 [CXADR]) --- JAM3
  ITGAM/ITGB2 --- JAM3
  L1CAM --- L1CAM
  L1CAM -> KDR; FGFR1; the complex of NRP1 + PLXNA4 group; ANK2/ANK3; EZR; MAP2
  MAP2 --- TUBA1C group (TUBA1C, TUBA3E, TUBA8, TUBA4A, TUBAL3, TUBB8, TUBB, TUBB6, TUBB1, TUBB4A, TUBB4B, TUBB2A, 101128742 [TUBA], 101136583 [TUBA], 101148972 [TUBA], 101150168 [TUBA], 115933728 [TUBA], 129526434 [TUBA], 101125081 [TUBB], 101131674 [TUBB], 101151578 [TUBB], 101153430 [TUBB], 109025051 [TUBB], 115935017 [TUBB], 115935411 [TUBB], 129523454 [TUBB], 129534300 [TUBB])
  CNTN1/CNTN2 --- L1CAM
  GLDN --- NFASC
  NFASC -> ANK2/ANK3; EZR; SCN8A
  SLIT1/SLIT2 --- ROBO1/ROBO2
  ROBO1/ROBO2 -> SRGAP2/SRGAP3/SRGAP1; ABL1
  ROBO1/ROBO2 -| AKT2/AKT3/AKT1
  ABL1 -| CTNNB1 (phosphorylation)
  CTNNB1 --- CDH2
  SRGAP2/SRGAP3/SRGAP1 -| CDC42/101128843 [CDC42]; RHOA
  AKT2/AKT3/AKT1 -| GSK3B (phosphorylation)
  GSK3B -| CTNNB1 (phosphorylation)
  ROBO3 -> ROBO1/ROBO2
  ITGAX/ITGB2 --- JAM3
  ITGA5/ITGB3 --- JAM3
  IGSF5 --- IGSF5
  IGSF5 -> MAGI1
  JAML/JAM3 --- CXADR group
  CXADR group -> TJP1; MPDZ; MAGI1; RAPGEF6
  MAGI1 -> RAP1A/RAP1B
  RAPGEF6 -> RAP1A/RAP1B
  CXADR group --- CXADR group
  NRCAM --- NFASC
  the complex of CNTNAP1 + CNTN1 --- NFASC
  SLIT2 --- ROBO2
  ROBO2 -| NCK1
  ROBO2 -> SRGAP2/SRGAP3/SRGAP1
  SRGAP2/SRGAP3/SRGAP1 -| the complex of MYH11 group (MYH11, MYH14, MYH9, MYH10) + MYL12B group (MYL12B, MYL9, MYL6B, MYL6, 101127500 [MYL12], 109027176 [MYL12], 109028042 [MYL12], 115934314 [MYL12], 101139541 [MYL6], 109026304 [MYL6])
  NCK1 -> the complex of WASL + PAK4 group (PAK4, PAK6, PAK1, PAK2, PAK3, PAK5)
  the complex of WASL + PAK4 group -> ACTG1/ACTB/101152821 [ACTB_G1]
  NPHS1 -> NCK1
  ESAM --- ESAM
  ESAM -> MAGI1
  CLMP --- CLMP
  CLMP -> TJP1
  JAML --- JAML
  CXADR group --- JAML
  CNTN1 --- CNTN1
  CNTN1 -> EPB41L1/EPB41L3/EPB41L2; FYN
  EPB41L1/EPB41L3/EPB41L2 --- SPTAN1/SPTBN2
  NFASC --- CNTN1
  L1CAM --- CNTN1
  NRCAM --- CNTN1
  PTPRZ1 --- CNTN1
  CNTN2 --- CNTN2
  CNTN2 -> EPB41L1/EPB41L3/EPB41L2; KCNA1 group (KCNA1, KCNA2, KCNA4, KCNA6); LYN
  CNTNAP1 -> CNTN1
  SLIT2 --- the complex of ROBO1 + ROBO4
  the complex of ROBO1 + ROBO4 -> UNC5C group; CDC42/101128843 [CDC42]; PXN; GIT1
  UNC5C group -| KDR
  GIT1 -| ARF6
  ARF6 -> RAC1
  PXN -| ARF6
  CDC42/101128843 [CDC42] -> BAIAP2
  BAIAP2 -> ACTG1/ACTB/101152821 [ACTB_G1] (indirect effect)
  ITGA4/ITGB1 --- JAML
  PTPRD/PTPRF/PTPRS --- PTPRD/PTPRF/PTPRS
  PTPRD/PTPRF/PTPRS -> PPFIA4 group (PPFIA4, PPFIA3, PPFIA1, PPFIA2); the complex of CASKIN2/CASKIN1 + CASK; TRIO
  PPFIA4 group -> ERC1; RIMS1; GIT1; GRIP2/GRIP1
  TRIO -> RHOA; RAC1
  LRFN5 --- PTPRD/PTPRF/PTPRS
  LRRC4B --- PTPRD/PTPRF/PTPRS
  LRRC4C --- PTPRF
  NCAM2/NCAM1 --- CNTN2
  L1CAM --- CNTN2
  NRCAM --- CNTN2
  APP --- CNTN2
  PTPRZ1 --- CNTN2
  CNTNAP2 -> CNTN2
  NPHS1 --- NPHS1; KIRREL2/KIRREL1/KIRREL3
  KIRREL2/KIRREL1/KIRREL3 -> CD2AP; TJP1; NCK1/NCK2; the complex of PARD3 + PARD6A/PARD6B/PARD6G + PRKCI; CASK
  NCK1/NCK2 -> WASL (indirect effect)
  WASL -> ARPC5L group (ARPC5L, ARPC5, ARPC4, ARPC3, ARPC1A, ARPC1B, ACTR3B, ACTR3, ACTR2, ARPC2, 101135299 [ACTR2]) (indirect effect)
  ARPC5L group -> ACTG1/ACTB/101152821 [ACTB_G1]
  TJP1 -> MAGI1/MAGI2 (indirect effect)
  MAGI1/MAGI2 -> ACTG1/ACTB/101152821 [ACTB_G1]
  CD2AP -> NPHS2 (indirect effect)
  NPHS2 -> TRPC6; ACTG1/ACTB/101152821 [ACTB_G1]
  NPHS1 -> CD2AP; TJP1; NCK1/NCK2; the complex of PARD3 + PARD6A/PARD6B/PARD6G + PRKCI
  KIRREL2/KIRREL1/KIRREL3 --- NPHS1; KIRREL2/KIRREL1/KIRREL3
  NTRK3 --- PTPRS
  PTPRS -> CTNNB1 (dephosphorylation)
  CTNNB1 --- CDH1
  SLITRK1 group (SLITRK1, SLITRK5, SLITRK6, SLITRK2) --- PTPRS
  IL1RAPL1/IL1RAPL2 --- PTPRD
  PTPRD -> MTSS1/MTSS2
  IL1RAP --- PTPRD
  NLGN4X group (NLGN4X, NLGN3, NLGN1, NLGN2, NLGN4Y) --- PTPRD
  MPZ --- MPZ
  MPZ -> PMP2; PMP22; MBP
  FGA/FGB/FGG --- ICAM1
  ICAM1 -> PRKCA/PRKCB/PRKCG (indirect effect) via Calcium cation
  ICAM1 -> RHOA/RAC1 (indirect effect)
  ICAM1 -> MSN/RDX/EZR; ACTN1/ACTN4
  RHOA/RAC1 -> PTK2; BCAR1; PXN; MYLK3 group (MYLK3, MYLK2, MYLK, MYLK4) (indirect effect)
  RHOA/RAC1 -> MSN/RDX/EZR; ACTN1/ACTN4
  ACTN1/ACTN4 --- ACTG1/ACTB/101152821 [ACTB_G1]
  MSN/RDX/EZR --- ACTG1/ACTB/101152821 [ACTB_G1]
  PRKCA/PRKCB/PRKCG -> MAPK12 group (MAPK12, MAPK11, MAPK13, MAPK14); MAPK8/MAPK10/MAPK9; MAPK3/MAPK1 (indirect effect)
  ITGAM/ITGB2 --- ICAM1; ICAM2
  ICAM2 -> MSN/RDX/EZR; ACTN1/ACTN4
  ITGAL/ITGB2 --- ICAM1; ICAM2; ICAM3
  ICAM3 -> MSN/RDX/EZR; ACTN1/ACTN4
  SLITRK1/SLITRK3/SLITRK2 --- PTPRD
  NECTIN3/NECTIN1/NECTIN4 --- NECTIN1
  NECTIN1 -> AFDN
  AFDN -> LMO7; SSX2IP; ACTN1/ACTN4; SORBS1; VCL; CDC42/101128843 [CDC42]
  SSX2IP -> ACTG1/ACTB/101152821 [ACTB_G1]
  LMO7 -> ACTG1/ACTB/101152821 [ACTB_G1]
  ACTN1/ACTN4 -> ACTG1/ACTB/101152821 [ACTB_G1]
  CDC42/101128843 [CDC42] -> IQGAP1 (indirect effect)
  RAP1A/RAP1B -> IQGAP1 (indirect effect)
  SORBS1 -> ACTG1/ACTB/101152821 [ACTB_G1]
  VCL -> ACTG1/ACTB/101152821 [ACTB_G1]
  CD96 --- NECTIN1
  NECTIN3/NECTIN2 --- NECTIN2
  NECTIN2 -> AFDN
  TIGIT --- NECTIN2
  GD1b/D-Galactosyl-N-acetyl-D-galactosaminyl-(N-acetylneuraminyl)-D-galactosyl-D-glucosylceramide/N-Acetylneuraminyl-D-galactosyl-N-acetyl-D-galactosaminyl-(N-acetylneuraminyl)-D-galactosyl-D-glucosylceramide --- MAG
  MAG -> TUBA1C group; DYNLL2 group (DYNLL2, DYNLL1, 101135308 [DYNLL], 101135579 [DYNLL])
  CD209/CLEC4M --- ICAM2; ICAM3
  SLAMF1 --- SLAMF1
  SLAMF1 -> SH2D1A; PTPN6/PTPN11; INPP5D; CSK
  SH2D1A -> FYN/LCK
  FYN/LCK -> PRKCQ; INPP5D (phosphorylation)
  INPP5D -> DOK1/DOK2 (indirect effect)
  DOK1/DOK2 -> RASA1 (indirect effect)
  CD244 --- CD48
  CD48 -> SH2D1A; PTPN6/PTPN11; INPP5D; CSK
  CD226 --- NECTIN2
  NECTIN3 group (NECTIN3, PVR, NECTIN1, NECTIN2, NECTIN4) --- NECTIN3
  NECTIN3 -> AFDN
  TIGIT --- NECTIN3
  NECTIN1/NECTIN4 --- NECTIN4
  NECTIN4 -> AFDN
  CADM4 group (CADM4, CADM1, CADM2, CADM3, NECTIN1) --- CADM3
  CADM3 -> CASK; MPP3/PALS2; EPB41L1/EPB41L3/EPB41L2
  MPP3/PALS2 -> ACTG1/ACTB/101152821 [ACTB_G1] (indirect effect)
  CASK -> ACTG1/ACTB/101152821 [ACTB_G1] (indirect effect)
  EPB41L1/EPB41L3/EPB41L2 -> ACTG1/ACTB/101152821 [ACTB_G1] (indirect effect)
  CADM1 group (CADM1, CADM2, NECTIN3, CADM3) --- CADM1
  CADM1 -> CASK; MPP3/PALS2; EPB41L1/EPB41L3/EPB41L2
  CD2 --- CD48
  LY9 --- LY9
  LY9 -> SH2D1A; PTPN6/PTPN11; INPP5D; CSK
  CD48 --- CD244
  CD244 -> SH2D1A; PTPN6/PTPN11; INPP5D; CSK
  CD84 --- CD84
  CD84 -> SH2D1A; PTPN6/PTPN11; INPP5D; CSK
  SLAMF6 --- SLAMF6
  SLAMF6 -> SH2D1A; PTPN6/PTPN11; INPP5D; CSK
  SLAMF7 --- SLAMF7
  SLAMF7 -> SH2D1A; PTPN6/PTPN11; INPP5D; CSK
  FYN -> PLCG1/PLCG2 (phosphorylation)
  PLCG1/PLCG2 -> Calcium cation (indirect effect)
  PLCG1/PLCG2 -> MAPK3/MAPK1 (indirect effect)
  CRTAM --- CADM1
  PVR/NECTIN2 --- CD226
  CD226 -> the complex of ITGAL/ITGB2 + FYN; GRB2
  GRB2 -> LCP2
  GRB2 -> PIK3R3 group (PIK3R3, PIK3R1, PIK3R2, PIK3CA, PIK3CD, PIK3CB) (indirect effect)
  PIK3R3 group -> AKT2/AKT3/AKT1 (indirect effect)
  AKT2/AKT3/AKT1 -| FOXO1/129531741 [FOXO1] (phosphorylation)
  LCP2 -> VAV2/VAV3/VAV1 (indirect effect)
  VAV2/VAV3/VAV1 -> PLCG1/PLCG2 (indirect effect)
  CD80 --- CD28
  CD28 -> PIK3R3 group; GRB2
  PIK3R3 group -> PDPK1/101147811 [PDPK1] (indirect effect)
  PDPK1/101147811 [PDPK1] -> AKT2/AKT3/AKT1 (indirect effect)
  CD86 --- CD28
  NECTIN3/PVR/NECTIN2 --- TIGIT
  TIGIT -> GRB2
  GRB2 -> INPP5D
  INPP5D -| MAP2K1/MAP2K2; PIK3R3 group; TRAF6 (indirect effect)
  PVR/NECTIN1 --- CD96
  CD96 -> GRB2

## Genes
  MYLK3 (101142619): myosin light chain kinase 3 isoform X1 [K00907; EC 2.7.11.18]
  MYLK2 (101143745): myosin light chain kinase 2, skeletal/cardiac muscle [K00907; EC 2.7.11.18]
  MYLK (101151517): myosin light chain kinase, smooth muscle isoform X2 [K00907; EC 2.7.11.18]
  MYLK4 (101151667): myosin light chain kinase family member 4 isoform X2 [K00907; EC 2.7.11.18]
  PIK3CA (101143811): phosphatidylinositol 4,5-bisphosphate 3-kinase catalytic subunit alpha isoform [K00922; EC 2.7.1.153]
  PIK3CD (101146434): phosphatidylinositol 4,5-bisphosphate 3-kinase catalytic subunit delta isoform isoform X1 [K00922; EC 2.7.1.153]
  PIK3CB (101152123): phosphatidylinositol 4,5-bisphosphate 3-kinase catalytic subunit beta isoform [K00922; EC 2.7.1.153]
  PLCG1 (101135199): 1-phosphatidylinositol 4,5-bisphosphate phosphodiesterase gamma-1 isoform X1 [K01116; EC 3.1.4.11]
  CTNNB1 (101138779): catenin beta-1 isoform X1 [K02105]
  PIK3R3 (101129336): phosphatidylinositol 3-kinase regulatory subunit gamma isoform X1 [K02649]
  PIK3R1 (101130978): phosphatidylinositol 3-kinase regulatory subunit alpha isoform X2 [K02649]
  PIK3R2 (101135298): phosphatidylinositol 3-kinase regulatory subunit beta [K02649]
  PRKCA (101124828): protein kinase [K02677; EC 2.7.11.13]
  GSK3B (101125534): glycogen synthase kinase-3 beta isoform X1 [K03083; EC 2.7.11.26]
  INPP5D (101142949): phosphatidylinositol 3,4,5-trisphosphate 5-phosphatase 1 isoform X1 [K03084; EC 3.1.3.86]
  TRAF6 (101152087): TNF receptor-associated factor 6 [K03175; EC 2.3.2.27]
  FGA (101133862): fibrinogen alpha chain [K03903]
  FGB (101133258): fibrinogen beta chain [K03904]
  FGG (101134795): fibrinogen gamma chain [K03905]
  PARD3 (101145854): partitioning defective 3 homolog isoform X1 [K04237]
  RASA1 (101135999): ras GTPase-activating protein 1 [K04352]
  RAP1A (101125618): ras-related protein Rap-1A [K04353]
  FGFR1 (101152179): fibroblast growth factor receptor 1 isoform X1 [K04362; EC 2.7.10.1]
  GRB2 (101133976): growth factor receptor-bound protein 2 [K04364]
  MAP2K1 (101132391): dual specificity mitogen-activated protein kinase kinase 1 isoform X1 [K04368; EC 2.7.12.2]
  MAP2K2 (101126885): dual specificity mitogen-activated protein kinase kinase 2 [K04369; EC 2.7.12.2]
  MAPK3 (101135988): LOW QUALITY PROTEIN: mitogen-activated protein kinase 3 [K04371; EC 2.7.11.24]
  MAPK1 (101140164): mitogen-activated protein kinase 1 [K04371; EC 2.7.11.24]
  RAC1 (101135430): ras-related C3 botulinum toxin substrate 1 [K04392]
  CDC42 (101124029): cell division control protein 42 homolog isoform X1 [K04393]
  101128843: cell division control protein 42 homolog [K04393]
  PAK1 (101138276): serine/threonine-protein kinase PAK 1 isoform X1 [K04409; EC 2.7.11.1]
  PAK2 (101130725): serine/threonine-protein kinase PAK 2 [K04410; EC 2.7.11.1]
  MAPK8 (101124033): mitogen-activated protein kinase 8 isoform X2 [K04440; EC 2.7.11.24]
  MAPK10 (101133141): mitogen-activated protein kinase 10 isoform X1 [K04440; EC 2.7.11.24]
  MAPK9 (101152026): mitogen-activated protein kinase 9 isoform X1 [K04440; EC 2.7.11.24]
  MAPK12 (101134492): mitogen-activated protein kinase 12 isoform X1 [K04441; EC 2.7.11.24]
  MAPK11 (101134843): mitogen-activated protein kinase 11 [K04441; EC 2.7.11.24]
  MAPK13 (101148438): mitogen-activated protein kinase 13 isoform X3 [K04441; EC 2.7.11.24]
  MAPK14 (101152640): mitogen-activated protein kinase 14 isoform X1 [K04441; EC 2.7.11.24]
  AKT2 (101137723): RAC-beta serine/threonine-protein kinase isoform X1 [K04456; EC 2.7.11.1]
  AKT3 (101138019): RAC-gamma serine/threonine-protein kinase [K04456; EC 2.7.11.1]
  AKT1 (129526696): RAC-alpha serine/threonine-protein kinase [K04456; EC 2.7.11.1]
  RHOA (101134778): transforming protein RhoA [K04513]
  APP (101132687): amyloid-beta precursor protein isoform X1 [K04520]
  IL1RAP (101126854): interleukin-1 receptor accessory protein isoform X1 [K04723]
  SCN8A (101145382): voltage-gated sodium channel type VIII alpha [K04840]
  KCNA1 (101145505): potassium voltage-gated channel Shaker-related subfamily A member 1 [K04874]
  KCNA2 (101143408): potassium voltage-gated channel Shaker-related subfamily A member 2 [K04875]
  KCNA4 (101142565): potassium voltage-gated channel Shaker-related subfamily A member 4 [K04877]
  KCNA6 (101142940): potassium voltage-gated channel Shaker-related subfamily A member 6 [K04879]
  KCNQ2 (101139699): potassium voltage-gated channel KQT-like subfamily member 2 [K04927]
  KCNQ3 (101145344): potassium voltage-gated channel KQT-like subfamily member 3 [K04928]
  TRPC6 (101123927): short transient receptor potential channel 6 isoform X1 [K04969]
  KDR (101127110): vascular endothelial growth factor receptor 2 [K05098; EC 2.7.10.1]
  NTRK3 (101140115): NT-3 growth factor receptor isoform X1 [K05101; EC 2.7.10.1]
  IL1RAPL1 (101124247): interleukin-1 receptor accessory protein-like 1 [K05170]
  IL1RAPL2 (101147022): X-linked interleukin-1 receptor accessory protein-like 2 [K05170]
  CD80 (101149580): T-lymphocyte activation antigen CD80 [K05412]
  CD86 (101139275): T-lymphocyte activation antigen CD86 [K05413]
  BAIAP2 (101134448): brain-specific angiogenesis inhibitor 1-associated protein 2 isoform X1 [K05627]
  MAGI2 (101151569): membrane-associated guanylate kinase, WW and PDZ domain-containing protein 2 isoform X4 [K05629]
  MAGI1 (101153564): membrane-associated guanylate kinase, WW and PDZ domain-containing protein 1 isoform X1 [K05631]
  CDH1 (101145191): cadherin-1 [K05689]
  ACTG1 (101125802): actin, cytoplasmic 2 [K05692]
  ACTB (101127752): actin [K05692]
  101152821: LOW QUALITY PROTEIN: actin-like [K05692]
  PTPRF (101125001): receptor-type tyrosine-protein phosphatase F isoform X2 [K05695; EC 3.1.3.48]
  PTPN6 (101137792): tyrosine-protein phosphatase non-receptor type 6 isoform X2 [K05697; EC 3.1.3.48]
  ACTN1 (101138551): alpha-actinin-1 isoform X2 [K05699]
  ACTN4 (101144840): alpha-actinin-4 isoform X1 [K05699]
  VCL (101139107): vinculin isoform X1 [K05700]
  TJP1 (101150313): tight junction protein ZO-1 isoform X1 [K05701]
  AFDN (101145438): afadin isoform X1 [K05702]
  FYN (101143006): tyrosine-protein kinase Fyn isoform X1 [K05703; EC 2.7.10.2]
  SRC (101153251): proto-oncogene tyrosine-protein kinase Src [K05704; EC 2.7.10.2]
  ITGAL (101139540): integrin alpha-L [K05718]
  ITGB1 (101142683): integrin beta-1 [K05719]
  PTK2 (101128620): focal adhesion kinase 1 isoform X1 [K05725; EC 2.7.10.2]
  BCAR1 (101132653): breast cancer anti-estrogen resistance protein 1 isoform X2 [K05726]
  CSK (101130734): tyrosine-protein kinase CSK [K05728; EC 2.7.10.4]
  VAV2 (101124128): guanine nucleotide exchange factor VAV2 isoform X1 [K05730]
  VAV3 (101139851): guanine nucleotide exchange factor VAV3 isoform X1 [K05730]
  VAV1 (101142265): proto-oncogene vav isoform X1 [K05730]
  PAK3 (101141425): serine/threonine-protein kinase PAK 3 isoform X1 [K05733; EC 2.7.11.1]
  PAK4 (101127864): serine/threonine-protein kinase PAK 4 isoform X1 [K05734; EC 2.7.11.1]
  PAK6 (101140999): serine/threonine-protein kinase PAK 6 [K05735; EC 2.7.11.1]
  PAK5 (101124352): serine/threonine-protein kinase PAK 5 [K05736; EC 2.7.11.1]
  GIT1 (101148050): ARF GTPase-activating protein GIT1 isoform X1 [K05737]
  ARPC5L (101124873): actin-related protein 2/3 complex subunit 5-like protein [K05754]
  ARPC5 (101136325): actin-related protein 2/3 complex subunit 5 isoform X2 [K05754]
  ARPC4 (101143188): actin-related protein 2/3 complex subunit 4 isoform X1 [K05755]
  ARPC3 (101141348): actin-related protein 2/3 complex subunit 3 [K05756]
  ARPC1A (101140396): actin-related protein 2/3 complex subunit 1A [K05757]
  ARPC1B (101148075): actin-related protein 2/3 complex subunit 1B [K05757]
  ARPC2 (101123806): actin-related protein 2/3 complex subunit 2 [K05758]
  PXN (101127935): paxillin isoform X9 [K05760]
  RDX (101126000): radixin isoform X2 [K05762]
  MSN (101135451): moesin [K05763]
  LYN (101145340): tyrosine-protein kinase Lyn isoform X1 [K05854; EC 2.7.10.2]
  LCK (101151112): tyrosine-protein kinase Lck isoform X2 [K05856; EC 2.7.10.2]
  PLCG2 (101133643): 1-phosphatidylinositol 4,5-bisphosphate phosphodiesterase gamma-2 [K05859; EC 3.1.4.11]
  PRKCI (101124433): protein kinase [K06069; EC 2.7.11.13]
  NECTIN1 (109024887): nectin-1 isoform X1 [K06081]
  LMO7 (101137534): LIM domain only protein 7 isoform X20 [K06084]
  SSX2IP (101141675): afadin- and alpha-actinin-binding protein isoform X1 [K06085]
  SORBS1 (101129717): sorbin and SH3 domain containing protein 1 [K06086]
  F11R (101148358): junctional adhesion molecule A [K06089]
  PARD6A (101125435): partitioning defective 6 homolog alpha isoform X4 [K06093]
  PARD6B (101128126): partitioning defective 6 homolog beta [K06093]
  PARD6G (101149033): partitioning defective 6 homolog gamma [K06093]
  MPDZ (101140179): multiple PDZ domain protein [K06095]
  TJP2 (101152430): tight junction protein 2 [K06098]
  CASK (101137385): peripheral plasma membrane protein CASK isoform X14 [K06103; EC 2.7.11.1]
  SPTAN1 (101131735): spectrin alpha chain, non-erythrocytic 1 isoform X1 [K06114]
  SPTBN1 (101132485): spectrin beta chain, non-erythrocytic 1 isoform X1 [K06115]
  SPTBN4 (101148440): spectrin beta chain, non-erythrocytic 4 isoform X1 [K06115]
  SPTBN5 (129527106): spectrin beta, non-erythrocytic 1/4/5 [K06115]
  PDPK1 (101147096): 3-phosphoinositide-dependent protein kinase 1 isoform X1 [K06276; EC 2.7.11.1]
  101147811: LOW QUALITY PROTEIN: putative 3-phosphoinositide-dependent protein kinase 2 [K06276; EC 2.7.11.1]
  CD2 (101125619): T-cell surface antigen CD2 [K06449]
  ITGAM (101135400): integrin alpha-M isoform X1 [K06461]
  ITGAX (101130485): integrin alpha-X [K06462]
  ITGB2 (101142773): integrin beta-2 [K06464]
  CD28 (101127818): T-cell-specific surface glycoprotein CD28 isoform X2 [K06470]
  CD48 (101141570): CD48 antigen isoform X2 [K06479]
  ITGA4 (101139877): integrin alpha-4 isoform X2 [K06483]
  ITGA5 (101134285): integrin alpha-5 [K06484]
  ICAM3 (101126414): intercellular adhesion molecule 3 [K06486]
  ICAM1 (101127502): intercellular adhesion molecule 1 precursor [K06490]
  NCAM2 (101124856): neural cell adhesion molecule 2 isoform X3 [K06491]
  NCAM1 (101149455): neural cell adhesion molecule 1 isoform X19 [K06491]
  ITGB3 (101149719): integrin beta-3 [K06493]
  CD84 (109024841): SLAM family member 5 isoform X1 [K06511]
  CD96 (101142602): T-cell surface protein tactile isoform X1 [K06517]
  ICAM2 (101130366): intercellular adhesion molecule 2 precursor [K06523]
  NECTIN2 (101149746): nectin-2 isoform X2 [K06531]
  SLAMF1 (101141196): signaling lymphocytic activation molecule isoform X2 [K06536]
  PVR (101147719): poliovirus receptor [K06539]
  L1CAM (109025322): neural cell adhesion molecule L1 isoform X1 [K06550]
  CD209 (101151081): CD209 antigen isoform X1 [K06563]
  CLEC4M (101152880): C-type lectin domain family 4 member M isoform X1 [K06563]
  CD226 (101149739): CD226 antigen isoform X1 [K06567]
  LY9 (101144759): T-lymphocyte surface antigen Ly-9 isoform X3 [K06570]
  CD244 (101145866): natural killer cell receptor 2B4 [K06582]
  NECTIN3 (101140464): nectin-3 isoform X1 [K06592]
  NECTIN4 (101149789): poliovirus receptor-related 4 [K06593]
  ABL1 (101127165): tyrosine-protein kinase ABL1 isoform X2 [K06619; EC 2.7.10.2]
  NRP1 (101143773): neuropilin-1 isoform X1 [K06724]
  SLAMF7 (101141943): SLAM family member 7 isoform X2 [K06733]
  JAM2 (101128952): junctional adhesion molecule B isoform X2 [K06735]
  CDH2 (101147943): cadherin-2 [K06736]
  ROBO1 (101132008): roundabout, axon guidance receptor 1 [K06753]
  ROBO2 (101130945): roundabout, axon guidance receptor 2 [K06754]
  ROBO3 (101151496): roundabout, axon guidance receptor 3 [K06755]
  NRCAM (101135559): neuronal cell adhesion molecule [K06756]
  NFASC (101138015): neurofascin [K06757]
  CNTN1 (101130831): contactin 1 [K06759]
  CNTN2 (101138886): contactin 2 [K06760]
  DCC (101129045): netrin receptor DCC isoform X1 [K06765]
  MPZ (101127439): myelin protein zero [K06770]
  MAG (101137363): myelin associated glycoprotein [K06771]
  PTPRD (101134963): receptor-type tyrosine-protein phosphatase delta isoform X1 [K06777; EC 3.1.3.48]
  PTPRS (101128350): receptor-type tyrosine-protein phosphatase S isoform X1 [K06778; EC 3.1.3.48]
  CADM3 (101154254): cell adhesion molecule 3 [K06780]
  CADM1 (101132263): cell adhesion molecule 1 [K06781]
  CADM2 (101136810): cell adhesion molecule 2 [K06782]
  CADM4 (101139070): cell adhesion molecule 4 [K06783]
  ROBO4 (101151868): roundabout, axon guidance receptor 4 [K06784]
  JAM3 (101142939): junctional adhesion molecule 3 [K06785]
  IGSF5 (101127638): junctional adhesion molecule 4 [K06786]
  ESAM (101149092): endothelial cell adhesion molecule [K06787]
  101135203: coxsackievirus and adenovirus receptor [K06788]
  CXADR (101148320): coxsackievirus and adenovirus receptor [K06788]
  115933423: coxsackievirus and adenovirus receptor [K06788]
  129526137: coxsackievirus and adenovirus receptor [K06788]
  129527066: coxsackievirus and adenovirus receptor [K06788]
  129527232: coxsackievirus and adenovirus receptor [K06788]
  129527244: coxsackievirus and adenovirus receptor [K06788]
  CLMP (101128654): adipocyte-specific adhesion molecule [K06789]
  NRP2 (101133608): neuropilin-2 isoform X1 [K06819]
  PLXNA4 (101141163): plexin A [K06820]
  PLXNA1 (101141847): plexin A [K06820]
  PLXNA3 (101144493): plexin A [K06820]
  PLXNA2 (101152697): plexin A [K06820]
  SLIT1 (101145008): slit 1 [K06838]
  SLIT2 (101128679): slit 2 [K06839]
  NTN1 (115931213): netrin 1 [K06843]
  FOXO1 (101151399): forkhead box protein O1 isoform X1 [K07201]
  129531741: forkhead box protein O1 [K07201]
  PTPN11 (101133729): tyrosine-protein phosphatase non-receptor type 11 isoform X1 [K07293; EC 3.1.3.48]
  LCP2 (101135535): lymphocyte cytosolic protein 2 isoform X1 [K07361]
  NCK1 (101140243): cytoplasmic protein NCK1 isoform X1 [K07365]
  101128742: LOW QUALITY PROTEIN: tubulin alpha-1A chain [K07374]
  TUBA1C (101129375): tubulin alpha-1C chain [K07374]
  TUBA3E (101135000): tubulin alpha-3E chain [K07374]
  101136583: tubulin alpha-3 chain [K07374]
  TUBA8 (101145095): tubulin alpha-8 chain isoform X1 [K07374]
  TUBA4A (101148853): tubulin alpha-4A chain [K07374]
  101148972: tubulin alpha-1B chain [K07374]
  TUBAL3 (101149435): tubulin alpha chain-like 3 isoform X1 [K07374]
  101150168: tubulin alpha-1A chain [K07374]
  115933728: tubulin alpha-3 chain-like [K07374]
  129526434: tubulin alpha-3 chain [K07374]
  101125081: tubulin beta-2B chain [K07375]
  TUBB8 (101125238): tubulin beta-8 chain isoform X5 [K07375]
  TUBB (101129890): tubulin beta chain [K07375]
  101131674: LOW QUALITY PROTEIN: melanocyte-stimulating hormone receptor [K07375]
  TUBB6 (101134220): tubulin beta-6 chain isoform X1 [K07375]
  TUBB1 (101135202): tubulin beta-1 chain isoform X2 [K07375]
  TUBB4A (101137576): tubulin beta-4A chain [K07375]
  TUBB4B (101142053): tubulin beta-4B chain [K07375]
  101151578: tubulin beta chain-like [K07375]
  101153430: tubulin beta-8 chain-like isoform X5 [K07375]
  109025051: tubulin beta-8 chain isoform X1 [K07375]
  TUBB2A (109025561): tubulin beta-2A chain [K07375]
  115935017: tubulin beta-1 chain-like [K07375]
  115935411: tubulin beta-8 chain isoform X1 [K07375]
  129523454: tubulin beta-8 chain-like isoform X4 [K07375]
  129534300: tubulin beta chain-like [K07375]
  NLGN4X (101131855): neuroligin-4, X-linked [K07378]
  NLGN3 (101133798): neuroligin-3 isoform X2 [K07378]
  NLGN1 (101133847): neuroligin-1 [K07378]
  NLGN2 (101135631): neuroligin-2 isoform X1 [K07378]
  NLGN4Y (129530431): neuroligin [K07378]
  CNTNAP1 (101126159): contactin associated protein 1 [K07379]
  CNTNAP2 (101146536): contactin associated protein-like 2 [K07380]
  UNC5C (101127957): netrin receptor unc-5 [K07521]
  UNC5D (101140404): netrin receptor unc-5 [K07521]
  UNC5B (101145005): netrin receptor unc-5 [K07521]
  UNC5A (101150446): netrin receptor unc-5 [K07521]
  LRRC4C (101153173): netrin-G1 ligand [K07523]
  SRGAP2 (101126817): SLIT-ROBO Rho GTPase-activating protein 2 isoform X1 [K07526]
  SRGAP3 (101129012): SLIT-ROBO Rho GTPase-activating protein 3 isoform X1 [K07526]
  SRGAP1 (101135254): SLIT-ROBO Rho GTPase-activating protein 1 isoform X1 [K07526]
  RAP1B (101125880): ras-related protein Rap-1b isoform X1 [K07836]
  ARF6 (101133623): ADP-ribosylation factor 6 [K07941]
  SH2D1A (101136405): SH2 domain-containing protein 1A [K07990]
  EZR (101134827): ezrin isoform X1 [K08007]
  RAPGEF2 (101154294): rap guanine nucleotide exchange factor 2 isoform X6 [K08018]
  RAPGEF6 (101129664): rap guanine nucleotide exchange factor 6 isoform X1 [K08020]
  PTPRZ1 (101141410): receptor-type tyrosine-protein phosphatase zeta isoform X1 [K08114; EC 3.1.3.48]
  TRIO (101125316): triple functional domain protein isoform X1 [K08810; EC 2.7.11.1]
  ANK2 (101133513): ankyrin-2 isoform X4 [K09255]
  ANK3 (101130178): ankyrin-3 isoform X1 [K09259]
  MYH11 (101127489): myosin-11 isoform X1 [K10352]
  MYH14 (101137114): myosin-14 isoform X1 [K10352]
  MYH9 (101148459): myosin-9 isoform X1 [K10352]
  MYH10 (101153220): myosin-10 isoform X1 [K10352]
  DYNLL2 (101133026): dynein light chain 2, cytoplasmic [K10418]
  101135308: dynein light chain 1, cytoplasmic-like [K10418]
  101135579: dynein light chain 1, cytoplasmic-like [K10418]
  DYNLL1 (101136210): dynein light chain 1, cytoplasmic [K10418]
  MAP2 (101125164): microtubule-associated protein 2 isoform X5 [K10430]
  101139541: myosin light polypeptide 6-like [K12751]
  MYL6B (101139755): myosin light chain 6B [K12751]
  MYL6 (101140330): myosin light polypeptide 6 isoform X1 [K12751]
  109026304: myosin light chain 6 [K12751]
  MYL9 (101138103): myosin regulatory light polypeptide 9 [K12755]
  MYL12B (101126168): myosin regulatory light chain 12B [K12757]
  101127500: myosin regulatory light chain 12A isoform X1 [K12757]
  109027176: myosin regulatory light chain 12 [K12757]
  109028042: myosin regulatory light chain 12B-like [K12757]
  115934314: myosin regulatory light chain 12B-like isoform X1 [K12757]
  CD2AP (101127506): CD2-associated protein [K13738]
  DOK1 (101154389): docking protein 1 [K14752]
  RIMS1 (101136997): regulating synaptic membrane exocytosis protein 1 isoform X21 [K15291]
  ERC1 (101152829): ELKS/Rab6-interacting/CAST family member 1 isoform X1 [K16072]
  TIGIT (101133621): T-cell immunoreceptor with Ig and ITIM domains [K16350]
  LRFN5 (101147915): leucine-rich repeat and fibronectin type-III domain-containing protein 5 [K16358]
  LRRC4B (101138950): netrin-G3 ligand [K16360]
  CRTAM (101126001): cytotoxic and regulatory T-cell molecule [K16361]
  GLDN (101138444): gliomedin [K16364]
  IQGAP1 (101133145): ras GTPase-activating-like protein IQGAP1 [K16848]
  SLAMF6 (101140565): SLAM family member 6 isoform X3 [K16852]
  101135299: LOW QUALITY PROTEIN: actin-related protein 2-like [K17260]
  ACTR2 (101146117): actin-related protein 2 isoform X1 [K17260]
  MBP (101137222): myelin basic protein [K17269]
  PRKCQ (101127426): protein kinase [K18052; EC 2.7.11.13]
  NPHS2 (101138884): podocin [K18268]
  ACTR3B (101135917): actin-related protein 3B isoform X3 [K18584]
  ACTR3 (101144040): actin-related protein 3 [K18584]
  PMP22 (101148541): peripheral myelin protein 22 [K19289]
  PRKCB (101150691): protein kinase [K19662; EC 2.7.11.13]
  PRKCG (101139074): protein kinase [K19663; EC 2.7.11.13]
  NCK2 (101150520): cytoplasmic protein NCK2 isoform X1 [K19862]
  MTSS1 (101128265): protein MTSS 1 isoform X1 [K20128]
  MTSS2 (129527704): metastasis suppressor protein 1 [K20128]
  DOK2 (101130161): docking protein 2 [K20234]
  GRIP2 (101149928): glutamate receptor-interacting protein 2 isoform X1 [K20251]
  GRIP1 (109029244): glutamate receptor-interacting protein 1 isoform X1 [K20251]
  CASKIN2 (101135989): caskin-2 isoform X1 [K21952]
  CASKIN1 (101138682): caskin-1 [K21952]
  WASL (101150121): neural Wiskott-Aldrich syndrome protein [K23612]
  SPTBN2 (101124405): spectrin beta chain, non-erythrocytic 2 isoform X2 [K23932]
  EPB41L1 (101135551): band 4.1-like protein 1/2/3 [K23961]
  EPB41L3 (101136842): band 4.1-like protein 1/2/3 [K23961]
  EPB41L2 (101143484): band 4.1-like protein 1/2/3 [K23961]
  MPP3 (101143343): MAGUK p55 subfamily member 3 [K24049]
  NPHS1 (101123744): nephrin [K24496]
  PMP2 (109028102): myelin P2 protein [K24977]
  SLITRK1 (101153563): SLIT and NTRK-like protein 1 [K25832]
  SLITRK2 (101142304): SLIT and NTRK-like protein 2 [K25833]
  SLITRK3 (101135386): SLIT and NTRK-like protein 3 [K25834]
  SLITRK5 (101125170): SLIT and NTRK-like protein 5 [K25836]
  SLITRK6 (101123710): SLIT and NTRK-like protein 6 [K25837]
  KIRREL2 (101124344): Kirrel/Neph family protein [K25874]
  KIRREL1 (101136426): Kirrel/Neph family protein [K25874]
  KIRREL3 (101141955): Kirrel/Neph family protein [K25874]
  PPFIA4 (101124276): liprin-alpha-4 isoform X1 [K26226]
  PPFIA3 (101134002): liprin-alpha-3 isoform X1 [K26226]
  PPFIA1 (101134631): liprin-alpha-1 isoform X7 [K26226]
  PPFIA2 (101145273): liprin-alpha-2 isoform X1 [K26226]
  JAML (101148741): junctional adhesion molecule-like [K28137]
  PALS2 (101135063): MAGUK p55 subfamily member 6 [K28619]
